(R)-pantothenate biosynthesis in Leucobacter chromiiresistens

Class: Cofactor biosynthesis. Proteins placed by automatic annotation (unreviewed entries).

Sub-pathway: (R)-pantoate from 3-methyl-2-oxobutanoate
Step 1 of 2: 3-methyl-2-oxobutanoate hydroxymethyltransferase (EC 2.1.2.11). Genes: panB (NS354_09605, A0A147ELN9)
  (6R)-5,10-methylene-5,6,7,8-tetrahydrofolate + 3-methyl-2-oxobutanoate + H2O = 2-dehydropantoate + (6S)-5,6,7,8-tetrahydrofolate [RHEA:11824]

Sub-pathway: (R)-pantothenate from (R)-pantoate and beta-alanine
Step 1 of 1: pantoate--beta-alanine ligase (AMP-forming) (EC 6.3.2.1). Genes: panC (NS354_09600, A0A147ELY9)
  (R)-pantoate + beta-alanine + ATP = (R)-pantothenate + AMP + diphosphate + H(+) [RHEA:10912]
